# MAPK signaling pathway - Pygoscelis adeliae (Adelie penguin)
KEGG pathway padl04010
Organism: Pygoscelis adeliae (Adelie penguin) (Eukaryotes > Animals > Birds > other Neoaves)
The steps and any description are KEGG's general ones. This genome's genes are matched to them by orthology.
Only part of this genome's gene assignments is listed here.
Class: Environmental Information Processing > Signal transduction

## Interactions and regulation (reference wiring, genes placed by orthology)
- Key: -> activation, -| inhibition, => induced expression, =| repressed expression, --- binding, -+- dissociation, ..> indirect effect, -/- lost interaction, ... state change.
- 3',5'-Cyclic AMP -> RAPGEF2; PRKACB
- RAPGEF2 -> HRAS group (HRAS, KRAS, NRAS, RRAS2, MRAS)
- HRAS group -> BRAF; RAF1
- HRAS group is linked to MAP3K1 (relation type not given)
- RAF1 phosphorylates MAP2K1 and MAP2K2
- MAP2K2 phosphorylates MAPK1
- MAPK1 --- LAMTOR3
- MAPK1 phosphorylates MAPT, STMN1, PLA2G4F group (PLA2G4F, PLA2G4C, PLA2G4A, 103912808 [PLA2G4], 103912809 [PLA2G4], 103912844 [PLA2G4], 103912845 [PLA2G4], 103912846 [PLA2G4], 103912848 [PLA2G4], 103912850 [PLA2G4]), MKNK1, RPS6KA3 group (RPS6KA3, RPS6KA6, RPS6KA2, RPS6KA1) and ELK4
- LAMTOR3 --- MAP2K1; MAP2K2
- MAP2K1 phosphorylates MAPK1
- RPS6KA3 group phosphorylates ATF4
- MKNK1 phosphorylates ATF4
- BRAF phosphorylates MAP2K1 and MAP2K2
- MAP3K1 phosphorylates CHUK/IKBKB, MAP2K4, MAP2K1 and MAP2K2
- CHUK/IKBKB ..> NFKB1/NFKB2
- MAP2K4 --- MAPK8IP3; CRKL/CRK
- MAP2K4 phosphorylates MAPK8/MAPK9/MAPK10
- MAPK8IP3 --- MAP3K1
- MAPK8/MAPK9/MAPK10 --- MAPK8IP3; CRKL/CRK
- MAPK8/MAPK9/MAPK10 phosphorylates JUN
- MAPK8/MAPK9/MAPK10 -| NFATC1; NFATC3 (phosphorylation)
- PRKACB phosphorylates RAP1A/RAP1B
- RAP1A/RAP1B -> BRAF
- Diacylglycerol -> PRKCA/PRKCB; PRKACB
- PRKCA/PRKCB phosphorylates HRAS group and RAF1
- CACNA1B group (CACNA1B, CACNA1C, CACNA1D, CACNA1E, CACNA1G, CACNA1H, CACNA1I, CACNA1S, CACNA2D1, CACNA2D2, CACNA2D3, CACNA2D4, CACNB2, CACNB4, CACNG1, CACNG2, CACNG3, CACNG4, CACNG5) is linked to RASGRF1/RASGRF2 and RASGRP1/RASGRP3 via Calcium cation
- RASGRP1/RASGRP3 -> HRAS group
- RASGRF1/RASGRF2 -> HRAS group
- EGF group (EGF, EREG, AREG, FGF1, FGF2, FGF8, FGF6, FGF10, FGF5, FGF9, FGF16, FGF18, FGF7, FGF22, FGF3, FGF20, FGF23, NGF, BDNF, NTF3, INS, IGF1, IGF2, PDGFA, PDGFB, PDGFD, PDGFC, CSF1, KITLG, VEGFA, PGF, VEGFD, VEGFC, HGF, ANGPT1, ANGPT2, EFNA5, GDNF, NRTN, ARTN, 103915320 [EFNA]) -> EGFR group (EGFR, ERBB4, FGFR1, FGFR2, FGFR3, FGFR4, NGFR, NTRK2, INSR, IGF1R, PDGFRA, PDGFRB, CSF1R, KIT, FLT3, FLT1, FLT4, KDR, MET, TEK, RET, 103917156 [FLT1])
- GNA12/GNG12 -> RASA2
- RASA2 -| HRAS group
- SOS2/SOS1 --- GRB2
- SOS2/SOS1 -> HRAS group
- GRB2 --- EGFR group
- NF1 -| HRAS group
- RASA1 -| HRAS group
- PTPRR group (PTPRR, PTPN5, PTPN7, DUSP3) -| MAPK1 (dephosphorylation)
- DUSP1 group (DUSP1, DUSP16, DUSP7, DUSP5, DUSP8, DUSP4, DUSP6, DUSP10) -| MAPK1 (dephosphorylation)
- HSPA8 -| MAPK8/MAPK9/MAPK10
- PPP3CB group (PPP3CB, PPP3CA, PPP3CC, PPP3R1) dephosphorylates NFATC1 and NFATC3
- SRF --- ELK4
- RAC1 group (RAC1, CDC42, RAC2, RAC3) -> MAP3K1; PAK1/PAK2
- PAK1/PAK2 phosphorylates MAP3K2/MAP3K3/103924744 [MAP3K3]
- MAP4K4/NRK phosphorylates MAP3K1
- MAP4K3 phosphorylates MAP3K1
- MAP3K8 phosphorylates MAP3K14, CHUK/IKBKB, MAP2K1 and MAP2K2
- MAP3K14 ..> NFKB1/NFKB2
- MAP3K14 phosphorylates CHUK/IKBKB
- PPM1A -| MAP2K3; MAP2K6; MAP2K4 (dephosphorylation)
- MAP2K6 phosphorylates MAPK12 group (MAPK12, MAPK11, MAPK13, MAPK14)
- MAPK12 group phosphorylates ATF2, ELK4, MEF2C, MAPKAPK5, MAPKAPK2/MAPKAPK3 and RPS6KA5
- RPS6KA5 phosphorylates ATF4
- MAPKAPK2/MAPKAPK3 phosphorylates ATF4
- MAP2K3 phosphorylates MAPK12 group
- MAPK8IP1 --- MAPK8/MAPK9/MAPK10
- DUSP16 group (DUSP16, DUSP7, DUSP5, DUSP8, DUSP4, DUSP10) -| MAPK8/MAPK9/MAPK10; MAPK12 group (dephosphorylation)
- MECOM -| MAPK8/MAPK9/MAPK10
- 103912923 [IL1B] -> IL1RAP/103918827 [IL1R1]
- IL1RAP/103918827 [IL1R1] -> MYD88
- MYD88 -> IRAK4
- IRAK4 -> TRAF6 (indirect effect)
- TRAF6 --- TAB1
- TAB1 -> MAP3K7
- MAP3K7 phosphorylates MAP3K14, CHUK/IKBKB, MAP2K3, MAP2K6 and NLK
- FASLG -> FAS
- TGFB2/TGFB3 -> TGFBR2/TGFBR1/103919595 [TGFBR2]
- Lipopolysaccharide -> CD14
- CD14 ..> TAB1
- 103922177 [TNFRSF1A] is linked to TRADD (relation type not given)
- TRADD -> TRAF2
- TRADD -> CASP3 (indirect effect)
- CASP3 -> STK4/STK3; PAK1/PAK2; MAP3K1
- TRAF2 -> MAP3K5; MAP3K1; TAB1
- MAP3K5 phosphorylates MAP2K3 and MAP2K6
- AKT3/AKT1/103916212 [AKT] -| MAP3K5; MAP2K4 (phosphorylation)
- PTPRR group -| MAPK8/MAPK9/MAPK10; MAPK12 group (dephosphorylation)
- GADD45G -> MAP3K4
- MAP3K4 -> MAP2K3; MAP2K6 (phosphorylation)
- TAB2 --- TRAF6
- TAB2 -> MAP3K7
- TAOK1/TAOK3 -> MAP2K3; MAP2K6 (phosphorylation)
- PPM1B -| MAP3K7 (dephosphorylation)

## Genes
- CASP3 (103922530): caspase-3 [K02187; EC 3.4.22.56]
- NFKB1 (103919520): nuclear factor NF-kappa-B p105 subunit [K02580]
- NGF (103923574): beta-nerve growth factor [K02582]
- NGFR (103915202): tumor necrosis factor receptor superfamily member 16 [K02583]
- PRKCA (103916720): protein kinase C alpha type [K02677; EC 2.7.11.13]
- HRAS (103916453): GTPase HRas [K02833]
- SOS2 (103914918): son of sevenless homolog 2 [K03099]
- SOS1 (103925086): son of sevenless homolog 1 [K03099]
- 103922177: tumor necrosis factor receptor superfamily member 1A-like [K03158]
- TRADD (103914203): tumor necrosis factor receptor type 1-associated DEATH domain protein [K03171]
- TRAF2 (103921138): TNF receptor-associated factor 2 [K03173; EC 2.3.2.27]
- TRAF6 (103921676): TNF receptor-associated factor 6 [K03175; EC 2.3.2.27]
- HSPA8 (103924822): heat shock cognate 71 kDa protein [K03283]
- PRKACB (103925217): cAMP-dependent protein kinase catalytic subunit beta [K04345; EC 2.7.11.11]
- GNA12 (103913532): LOW QUALITY PROTEIN: guanine nucleotide-binding protein subunit alpha-12 [K04346]
- GNG12 (103913977): guanine nucleotide-binding protein G(I)/G(S)/G(O) subunit gamma-12 [K04347]
- PPP3CB (103915573): serine/threonine-protein phosphatase 2B catalytic subunit beta isoform isoform X1 [K04348; EC 3.1.3.16]
- PPP3CA (103919557): serine/threonine-protein phosphatase 2B catalytic subunit alpha isoform [K04348; EC 3.1.3.16]
- PPP3CC (103921517): serine/threonine-protein phosphatase 2B catalytic subunit gamma isoform [K04348; EC 3.1.3.16]
- RASGRF1 (103914731): Ras-specific guanine nucleotide-releasing factor 1 [K04349]
- RASGRP1 (103914379): RAS guanyl-releasing protein 1 [K04350]
- RASA1 (103924460): Ras GTPase-activating protein 1 [K04352]
- RAP1A (103923560): LOW QUALITY PROTEIN: ras-related protein Rap-1A [K04353]
- BDNF (103925753): brain-derived neurotrophic factor [K04355]
- NTF3 (103917228): neurotrophin 3 [K04356]
- EGF (103926035): pro-epidermal growth factor [K04357]
- FGF8 (103916315): fibroblast growth factor 8 [K04358]
- FGF6 (103917220): fibroblast growth factor 6 [K04358]
- FGF10 (103917416): fibroblast growth factor 10 [K04358]
- FGF5 (103917705): fibroblast growth factor 5 [K04358]
- FGF9 (103920109): fibroblast growth factor 9 [K04358]
- FGF16 (103920226): fibroblast growth factor 16 [K04358]
- FGF18 (103921961): fibroblast growth factor 18 [K04358]
- FGF7 (103922745): fibroblast growth factor 7 isoform X1 [K04358]
- FGF22 (103923487): fibroblast growth factor 22 [K04358]
- FGF3 (103925822): fibroblast growth factor 3 [K04358]
- FGF20 (103926336): fibroblast growth factor 20 [K04358]
- PDGFA (103913559): platelet-derived growth factor subunit A [K04359]
- NTRK2 (103920397): BDNF/NT-3 growth factors receptor [K04360; EC 2.7.10.1]
- EGFR (103914859): epidermal growth factor receptor [K04361; EC 2.7.10.1]
- FGFR1 (103912362): fibroblast growth factor receptor 1 [K04362; EC 2.7.10.1]
- PDGFRA (103926287): platelet-derived growth factor receptor alpha [K04363; EC 2.7.10.1]
- GRB2 (103916707): growth factor receptor-bound protein 2 [K04364]
- BRAF (103924405): serine/threonine-protein kinase B-raf [K04365; EC 2.7.11.1]
- RAF1 (103915210): RAF proto-oncogene serine/threonine-protein kinase isoform X1 [K04366; EC 2.7.11.1]
- MAP2K1 (103914812): dual specificity mitogen-activated protein kinase kinase 1 [K04368; EC 2.7.12.2]
- MAP2K2 (103916484): dual specificity mitogen-activated protein kinase kinase 2 [K04369; EC 2.7.12.2]
- LAMTOR3 (103919554): ragulator complex protein LAMTOR3 [K04370]
- MAPK1 (103922585): LOW QUALITY PROTEIN: mitogen-activated protein kinase 1 [K04371; EC 2.7.11.24]
- MKNK1 (103919116): MAP kinase-interacting serine/threonine-protein kinase 1 isoform X1 [K04372; EC 2.7.11.1]
- RPS6KA3 (103918224): ribosomal protein S6 kinase alpha-3 isoform X1 [K04373; EC 2.7.11.1]
- RPS6KA6 (103919170): ribosomal protein S6 kinase alpha-6 [K04373; EC 2.7.11.1]
- RPS6KA2 (103921265): ribosomal protein S6 kinase alpha-2 [K04373; EC 2.7.11.1]
- RPS6KA1 (103925872): ribosomal protein S6 kinase alpha-1 [K04373; EC 2.7.11.1]
- ATF4 (103915003): cyclic AMP-dependent transcription factor ATF-4 [K04374]
- ELK4 (103919796): ETS domain-containing protein Elk-4 [K04376]
- SRF (103913695): serum response factor isoform X1 [K04378]
- MAPT (103913879): microtubule-associated protein tau isoform X1 [K04380]
- STMN1 (103923710): stathmin 1 [K04381]
- 103918827: interleukin-1 receptor type 1-like [K04386]
- TGFBR2 (103917105): TGF-beta receptor type-2 [K04388; EC 2.7.11.30]
- 103919595: TGF-beta receptor type-2-like [K04388; EC 2.7.11.30]
- FASLG (103914004): tumor necrosis factor ligand superfamily member 6 [K04389]
- FAS (103913942): tumor necrosis factor receptor superfamily member 6 [K04390]
- CD14 (103921595): monocyte differentiation antigen CD14 [K04391]
- RAC1 (103913498): ras-related C3 botulinum toxin substrate 1 [K04392]
- CDC42 (103925407): cell division control protein 42 homolog isoform X1 [K04393]
- GADD45G (103921611): growth arrest and DNA damage-inducible protein GADD45 gamma [K04402]
- TAB1 (103915676): TGF-beta-activated kinase 1 and MAP3K7-binding protein 1 [K04403]
- TAB2 (103917026): TGF-beta-activated kinase 1 and MAP3K7-binding protein 2 isoform X1 [K04404]
- MAP4K3 (103925077): mitogen-activated protein kinase kinase kinase kinase 3 [K04406; EC 2.7.11.1]
- MAP4K4 (103918826): mitogen-activated protein kinase kinase kinase kinase 4 [K04407; EC 2.7.11.1]
- NRK (103923094): nik-related protein kinase [K04407; EC 2.7.11.1]
- PAK1 (103915162): serine/threonine-protein kinase PAK 1 [K04409; EC 2.7.11.1]
- PAK2 (103915938): serine/threonine-protein kinase PAK 2 [K04410; EC 2.7.11.1]
- STK4 (103919331): serine/threonine-protein kinase 4 [K04411]
- STK3 (103917315): serine/threonine-protein kinase 3 [K04412]
- MAP3K8 (103918240): mitogen-activated protein kinase kinase kinase 8 [K04415; EC 2.7.11.25]
- MAP3K1 (103919424): mitogen-activated protein kinase kinase kinase 1 [K04416; EC 2.7.11.25]
- MAP3K9 (103912780): mitogen-activated protein kinase kinase kinase 9 [K04417; EC 2.7.11.25]
- MAP3K2 (103916532): mitogen-activated protein kinase kinase kinase 2 [K04420; EC 2.7.11.25]
- MAP3K3 (103913871): mitogen-activated protein kinase kinase kinase 3 [K04421; EC 2.7.11.25]
- 103924744: mitogen-activated protein kinase kinase kinase 3-like [K04421; EC 2.7.11.25]
- MAP3K13 (103916918): mitogen-activated protein kinase kinase kinase 13 [K04422; EC 2.7.11.25]
- MAP3K20 (103924192): mitogen-activated protein kinase kinase kinase MLT isoform X1 [K04424; EC 2.7.11.25]
- MAP3K5 (103912745): LOW QUALITY PROTEIN: mitogen-activated protein kinase kinase kinase 5 [K04426; EC 2.7.11.25]
- MAP3K7 (103913621): mitogen-activated protein kinase kinase kinase 7 isoform X1 [K04427; EC 2.7.11.25]
- MAP3K4 (103914152): mitogen-activated protein kinase kinase kinase 4 [K04428; EC 2.7.11.25]
- TAOK1 (103917546): serine/threonine-protein kinase TAO1 [K04429; EC 2.7.11.1]
- TAOK3 (103922643): serine/threonine-protein kinase TAO3 [K04429; EC 2.7.11.1]
- MAP2K4 (103925347): dual specificity mitogen-activated protein kinase kinase 4 [K04430; EC 2.7.12.2]
- MAP2K3 (103918788): dual specificity mitogen-activated protein kinase kinase 3 [K04432; EC 2.7.12.2]
- MAP2K6 (103916640): LOW QUALITY PROTEIN: dual specificity mitogen-activated protein kinase kinase 6 [K04433; EC 2.7.12.2]
- MAPK8IP1 (103921741): C-Jun-amino-terminal kinase-interacting protein 1 [K04434]
- MAPK8IP3 (103917134): mitogen-activated protein kinase 8 interacting protein 3 [K04436]
- CRKL (103922609): crk-like protein [K04438]
- CRK (103924846): adapter molecule crk [K04438]
- MAPK8 (103913739): mitogen-activated protein kinase 8 isoform X1 [K04440; EC 2.7.11.24]
- MAPK9 (103915758): mitogen-activated protein kinase 9 isoform X1 [K04440; EC 2.7.11.24]
- MAPK10 (103918603): mitogen-activated protein kinase 10 isoform X1 [K04440; EC 2.7.11.24]
- MAPK12 (103923636): mitogen-activated protein kinase 12 [K04441; EC 2.7.11.24]
- MAPK11 (103923637): mitogen-activated protein kinase 11 [K04441; EC 2.7.11.24]
- MAPK13 (103925940): mitogen-activated protein kinase 13 [K04441; EC 2.7.11.24]
- MAPK14 (103925963): mitogen-activated protein kinase 14 [K04441; EC 2.7.11.24]
- MAPKAPK5 (103925668): MAP kinase-activated protein kinase 5 isoform X1 [K04442; EC 2.7.11.1]
- MAPKAPK2 (103919783): MAP kinase-activated protein kinase 2 isoform X1 [K04443; EC 2.7.11.1]
- MAPKAPK3 (103915070): MAP kinase-activated protein kinase 3 [K04444; EC 2.7.11.1]
- RPS6KA5 (103913080): ribosomal protein S6 kinase alpha-5 [K04445; EC 2.7.11.1]
- NFATC1 (103917349): nuclear factor of activated T-cells, cytoplasmic 1 isoform X1 [K04446]
- JUN (103913320): transcription factor AP-1 [K04448]
- ATF2 (103924112): cyclic AMP-dependent transcription factor ATF-2 [K04450]
- MEF2C (103922203): myocyte-specific enhancer factor 2C isoform X1 [K04454]
- AKT3 (103914586): RAC-gamma serine/threonine-protein kinase [K04456; EC 2.7.11.1]
- 103916212: LOW QUALITY PROTEIN: RAC-beta serine/threonine-protein kinase-like [K04456; EC 2.7.11.1]
- AKT1 (103919989): RAC-alpha serine/threonine-protein kinase isoform X1 [K04456; EC 2.7.11.1]
- PPM1A (103924248): protein phosphatase 1A isoform X1 [K04457; EC 3.1.3.16]
- PTPRR (103919948): receptor-type tyrosine-protein phosphatase R [K04458; EC 3.1.3.48]
- DUSP16 (103914382): dual specificity protein phosphatase 16 [K04459; EC 3.1.3.16, 3.1.3.48]
- DUSP7 (103915089): dual specificity protein phosphatase 7 [K04459; EC 3.1.3.16, 3.1.3.48]
- DUSP5 (103918676): dual specificity protein phosphatase 5 [K04459; EC 3.1.3.16, 3.1.3.48]
- DUSP8 (103920751): dual specificity protein phosphatase 8 [K04459; EC 3.1.3.16, 3.1.3.48]
- DUSP4 (103921806): dual specificity protein phosphatase 4 [K04459; EC 3.1.3.16, 3.1.3.48]
- PPM1B (103918091): protein phosphatase 1B isoform X1 [K04461; EC 3.1.3.16]
- MECOM (103924951): MDS1 and EVI1 complex locus protein EVI1 [K04462; EC 2.1.1.367]
- MAP2K5 (103914748): dual specificity mitogen-activated protein kinase kinase 5 [K04463; EC 2.7.12.2]
- MAP3K14 (103921921): LOW QUALITY PROTEIN: mitogen-activated protein kinase kinase kinase 14 [K04466; EC 2.7.11.25]
- CHUK (103924297): inhibitor of nuclear factor kappa-B kinase subunit alpha [K04467; EC 2.7.11.10]
- NLK (103912520): serine/threonine-protein kinase NLK [K04468; EC 2.7.11.24]
- NFKB2 (103915602): nuclear factor NF-kappa-B p100 subunit [K04469]
- 103912923: interleukin-1 beta-like [K04519]
- INS (103920695): insulin [K04526]
- INSR (103926439): insulin receptor [K04527; EC 2.7.10.1]
- TGFBR1 (103917369): TGF-beta receptor type-1 [K04674; EC 2.7.11.30]
- IL1RAP (103925383): LOW QUALITY PROTEIN: interleukin-1 receptor accessory protein [K04723]
- MYD88 (103924746): myeloid differentiation primary response protein MyD88 [K04729]
- IRAK4 (103919991): interleukin-1 receptor-associated kinase 4 [K04733; EC 2.7.11.1]
- CACNA1B (103918950): voltage-dependent calcium channel N type alpha-1B [K04849]
- CACNA1C (103924366): voltage-dependent calcium channel L type alpha-1C [K04850]
- CACNA1D (103925489): voltage-dependent calcium channel L type alpha-1D [K04851]
- CACNA1E (103914121): voltage-dependent calcium channel R type alpha-1E [K04852]
- CACNA1G (103916686): voltage-dependent calcium channel T type alpha-1G [K04854]
- CACNA1H (103921449): voltage-dependent calcium channel T type alpha-1H [K04855]
- CACNA1I (103915685): voltage-dependent calcium channel T type alpha-1I [K04856]
- CACNA1S (103913818): voltage-dependent calcium channel L type alpha-1S [K04857]
- CACNA2D1 (103920600): voltage-dependent calcium channel alpha-2/delta-1 [K04858]
- CACNA2D2 (103915105): voltage-dependent calcium channel alpha-2/delta-2 [K04859]
- CACNA2D3 (103925487): voltage-dependent calcium channel alpha-2/delta-3 [K04860]
- CACNA2D4 (103924497): voltage-dependent calcium channel alpha-2/delta-4 [K04861]
- CACNB2 (103922416): voltage-dependent calcium channel beta-2 [K04863]
- CACNB4 (103912670): voltage-dependent calcium channel beta-4 [K04865]
- CACNG1 (103916647): voltage-dependent calcium channel gamma-1 [K04866]
- CACNG2 (103924174): voltage-dependent calcium channel gamma-2 [K04867]
- CACNG3 (103921910): voltage-dependent calcium channel gamma-3 [K04868]
- CACNG4 (103916722): voltage-dependent calcium channel gamma-4 [K04869]
- CACNG5 (103916721): voltage-dependent calcium channel gamma-5 [K04870]
- ERBB4 (103921667): receptor tyrosine-protein kinase erbB-4 [K05085; EC 2.7.10.1]
- IGF1R (103914830): insulin-like growth factor 1 receptor [K05087; EC 2.7.10.1]
- PDGFRB (103915745): platelet-derived growth factor receptor beta [K05089; EC 2.7.10.1]
- CSF1R (103915746): macrophage colony-stimulating factor 1 receptor [K05090; EC 2.7.10.1]
- KIT (103926350): mast/stem cell growth factor receptor Kit [K05091; EC 2.7.10.1]
- FLT3 (103920186): receptor-type tyrosine-protein kinase FLT3 [K05092; EC 2.7.10.1]
- FGFR2 (103918542): fibroblast growth factor receptor 2 [K05093; EC 2.7.10.1]
- FGFR3 (103920985): fibroblast growth factor receptor 3 [K05094; EC 2.7.10.1]
- FGFR4 (103918814): fibroblast growth factor receptor 4 [K05095; EC 2.7.10.1]
- 103917156: vascular endothelial growth factor receptor kdr-like [K05096; EC 2.7.10.1]
- FLT1 (103920091): vascular endothelial growth factor receptor 1 [K05096; EC 2.7.10.1]
- FLT4 (103915749): vascular endothelial growth factor receptor 3 [K05097; EC 2.7.10.1]
- KDR (103926348): LOW QUALITY PROTEIN: vascular endothelial growth factor receptor 2 [K05098; EC 2.7.10.1]
- MET (103916977): hepatocyte growth factor receptor [K05099; EC 2.7.10.1]
- TEK (103921046): LOW QUALITY PROTEIN: angiopoietin-1 receptor [K05121; EC 2.7.10.1]
- RET (103924216): proto-oncogene tyrosine-protein kinase receptor Ret [K05126; EC 2.7.10.1]
- VEGFA (103922897): vascular endothelial growth factor A [K05448]
- VEGFD (103918203): vascular endothelial growth factor C/D [K05449]
- VEGFC (103922574): vascular endothelial growth factor C/D [K05449]
- PDGFD (103915458): platelet-derived growth factor D [K05450]
- PDGFC (103918093): platelet-derived growth factor C [K05450]
- GDNF (103921464): glial cell derived neurotrophic factor [K05452]
- CSF1 (103925944): macrophage colony-stimulating factor 1 [K05453]
- IGF1 (103924427): insulin-like growth factor 1 [K05459]
- HGF (103920599): hepatocyte growth factor [K05460]
- KITLG (103914682): kit ligand [K05461]
- 103915320: ephrin-A [K05462]
- EFNA5 (103920876): ephrin-A [K05462]
- ANGPT1 (103916152): angiopoietin 1 [K05465]
- ANGPT2 (103924636): angiopoietin 2 [K05466]
- PPP3R1 (103917815): calcineurin subunit B type 1 [K06268]
- IKBKB (103920554): inhibitor of nuclear factor kappa-B kinase subunit beta [K07209; EC 2.7.11.10]
- KRAS (103924322): GTPase KRas isoform X1 [K07827]
- NRAS (103923578): GTPase NRas [K07828]
- RRAS2 (103923806): ras-related protein R-Ras2 [K07830]
- MRAS (103919617): ras-related protein M-Ras [K07831]
- RAP1B (103919959): ras-related protein Rap-1b [K07836]
- RAC2 (103924148): ras-related C3 botulinum toxin substrate 2 [K07860]
- RAC3 (103917419): ras-related C3 botulinum toxin substrate 3 [K07861]
- RAPGEF2 (103917939): Rap guanine nucleotide exchange factor 2 [K08018]
- NF1 (103912538): neurofibromin 1 [K08052]
- RASA2 (103917913): Ras GTPase-activating protein 2 [K08053]
- AREG (103917713): amphiregulin [K09782]
- EREG (103917701): epiregulin [K09784]
- RASGRF2 (103923436): Ras-specific guanine nucleotide-releasing factor 2 [K12326]
- RASGRP3 (103922848): ras guanyl-releasing protein 3 [K12362]
- TGFB2 (103916133): transforming growth factor beta-2 [K13376]
- TGFB3 (103912969): transforming growth factor beta-3 [K13377]
- IGF2 (103920755): insulin-like growth factor 2 [K13769]
- PLA2G4F (103912806): LOW QUALITY PROTEIN: cytosolic phospholipase A2 zeta [K16342; EC 3.1.1.4]
- 103912808: cytosolic phospholipase A2 epsilon-like [K16342; EC 3.1.1.4]
- 103912809: cytosolic phospholipase A2 epsilon-like [K16342; EC 3.1.1.4]
- 103912844: cytosolic phospholipase A2 epsilon-like [K16342; EC 3.1.1.4]
- 103912845: cytosolic phospholipase A2 epsilon-like [K16342; EC 3.1.1.4]
- 103912846: cytosolic phospholipase A2 epsilon-like [K16342; EC 3.1.1.4]
- 103912848: cytosolic phospholipase A2 epsilon-like [K16342; EC 3.1.1.4]
- 103912850: cytosolic phospholipase A2 beta-like [K16342; EC 3.1.1.4]
- PLA2G4C (103917382): LOW QUALITY PROTEIN: cytosolic phospholipase A2 gamma [K16342; EC 3.1.1.4]
- PLA2G4A (103922181): cytosolic phospholipase A2 [K16342; EC 3.1.1.4]
- PGF (103913044): placenta growth factor [K16859]
- NFATC3 (103914238): nuclear factor of activated T-cells, cytoplasmic 3 [K17333]
- PDGFB (103915655): platelet-derived growth factor subunit B [K17386]
- MAP3K21 (103921283): mitogen-activated protein kinase kinase kinase MLK4 [K17534; EC 2.7.11.25]
- DUSP3 (103919212): dual specificity protein phosphatase 3 [K17614; EC 3.1.3.16, 3.1.3.48]
- PTPN5 (103920704): tyrosine-protein phosphatase non-receptor type 5 [K18018; EC 3.1.3.48]
- PTPN7 (103913815): tyrosine-protein phosphatase non-receptor type 7 [K18019; EC 3.1.3.48]
- FGF1 (103923131): fibroblast growth factor 1 [K18496]
- FGF2 (103926140): fibroblast growth factor 2 [K18497]
- PRKCB (103921911): LOW QUALITY PROTEIN: protein kinase C beta type [K19662; EC 2.7.11.13]
- DUSP10 (103925028): dual specificity protein phosphatase 10 [K20216; EC 3.1.3.16, 3.1.3.48]
- DUSP1 (103912304): dual specificity protein phosphatase 1 [K21278; EC 3.1.3.16, 3.1.3.48]
- DUSP6 (103914681): dual specificity protein phosphatase 6 [K21946; EC 3.1.3.16, 3.1.3.48]
- FGF23 (103917221): fibroblast growth factor 23 [K22428]
- NRTN (103912151): neurturin [K25414]
- ARTN (103924078): artemin [K25415]
